Chorismate biosynthesis in Allopontixanthobacter sediminis

Class: Metabolic intermediate biosynthesis. Proteins placed by automatic annotation (unreviewed entries).

Sub-pathway: chorismate from D-erythrose 4-phosphate and phosphoenolpyruvate
Step 2 of 7: 3-dehydroquinate synthase (EC 4.2.3.4). Genes: aroB (GRI65_05105, A0A845B2I4)
  7-phospho-2-dehydro-3-deoxy-D-arabino-heptonate = 3-dehydroquinate + phosphate [RHEA:21968]
Step 3 of 7: 3-dehydroquinate dehydratase (EC 4.2.1.10). Genes: aroQ (GRI65_13755, A0A845B1A2)
  3-dehydroquinate = 3-dehydroshikimate + H2O [RHEA:21096]
Step 4 of 7: shikimate dehydrogenase (NADP(+)) (EC 1.1.1.25). Genes: aroE (GRI65_08360, A0A845B4W6)
  shikimate + NADP(+) = 3-dehydroshikimate + NADPH + H(+) [RHEA:17737]
Step 5 of 7: shikimate kinase (EC 2.7.1.71). Genes: aroK (GRI65_05100, A0A845AXV1)
  shikimate + ATP = 3-phosphoshikimate + ADP + H(+) [RHEA:13121]
Step 6 of 7: 3-phosphoshikimate 1-carboxyvinyltransferase (EC 2.5.1.19). Genes: aroA (GRI65_02845, A0A845B148)
  3-phosphoshikimate + phosphoenolpyruvate = 5-O-(1-carboxyvinyl)-3-phosphoshikimate + phosphate [RHEA:21256]
Step 7 of 7: chorismate synthase (EC 4.2.3.5). Genes: aroC (GRI65_06680, A0A845B1T8)
  5-O-(1-carboxyvinyl)-3-phosphoshikimate = chorismate + phosphate [RHEA:21020]
